L-leucine biosynthesis in Salinisphaera japonica YTM-1

Class: Amino-acid biosynthesis. Proteins placed by automatic annotation (unreviewed entries).

Sub-pathway: L-leucine from 3-methyl-2-oxobutanoate
Step 1 of 4: 2-isopropylmalate synthase (EC 2.3.3.13). Genes: leuA (SAJA_07365, A0A423PT40)
  3-methyl-2-oxobutanoate + acetyl-CoA + H2O = (2S)-2-isopropylmalate + CoA + H(+) [RHEA:21524]
Step 2 of 4: 3-isopropylmalate dehydratase (EC 4.2.1.33). Genes: leuD (SAJA_00410, A0A423Q263), leuC (SAJA_00420, A0A423Q289)
  (2R,3S)-3-isopropylmalate = (2S)-2-isopropylmalate [RHEA:32287]
Step 3 of 4: 3-isopropylmalate dehydrogenase (EC 1.1.1.85). Genes: leuB (SAJA_00400, A0A423Q244)
  (2R,3S)-3-isopropylmalate + NAD(+) = 4-methyl-2-oxopentanoate + CO2 + NADH [RHEA:32271]
Step 4 of 4: branched-chain-amino-acid transaminase (EC 2.6.1.42). Genes: SAJA_01205 (A0A423Q2X5)
  L-leucine + 2-oxoglutarate = 4-methyl-2-oxopentanoate + L-glutamate [RHEA:18321]
  L-valine + 2-oxoglutarate = 3-methyl-2-oxobutanoate + L-glutamate [RHEA:24813]
  L-isoleucine + 2-oxoglutarate = (S)-3-methyl-2-oxopentanoate + L-glutamate [RHEA:24801]
